One subsystem of AGORA2 uncultured Clostridium sp ERR1022467, a genome-scale metabolic model of uncultured Clostridium sp ERR1022467, version 2.01: 19 reactions and 33 genes.

- L-aspartate + H2O + O2 -> Hydrogen peroxide + Ammonium + Oxaloacetate in the cytosol. L-aspartate oxidase (EC 1.4.3.16), encoded by uncultured_Clostridium_sp_ERR1022467.RAST.CDS.8252 or uncultured_Clostridium_sp_ERR1022467.RAST.CDS.2074 or uncultured_Clostridium_sp_ERR1022467.RAST.CDS.546.
- L-aspartate + Fumarate -> H+ + Iminoaspartate + Succinate in the cytosol. L-aspartate oxidase (EC 1.4.3.16), no gene assigned.
- Dihydroxyacetone phosphate + Iminoaspartate -> 2 H2O + phosphate + quinolinate(2-) in the cytosol. quinolinate synthase (EC 4.1.99.-), encoded by uncultured_Clostridium_sp_ERR1022467.RAST.CDS.8251 or uncultured_Clostridium_sp_ERR1022467.RAST.CDS.2073.
- 2 H+ + 5-Phospho-alpha-D-ribose 1-diphosphate + quinolinate(2-) -> CO2 + Nicotinate D-ribonucleotide + Diphosphate in the cytosol. Nicotinate-Nucleotide Diphosphorylase (Carboxylating) (EC 2.4.2.19), encoded by uncultured_Clostridium_sp_ERR1022467.RAST.CDS.2075 or uncultured_Clostridium_sp_ERR1022467.RAST.CDS.8253.
- ATP + H+ + Nicotinate D-ribonucleotide -> Deamino-NAD+ + Diphosphate in the cytosol. Nicotinate-Nucleotide Adenylyltransferase (EC 2.7.7.1, 2.7.7.18), encoded by uncultured_Clostridium_sp_ERR1022467.RAST.CDS.441 or uncultured_Clostridium_sp_ERR1022467.RAST.CDS.4590.
- ATP + Deamino-NAD+ + Ammonium -> AMP + H+ + NAD+ + Diphosphate in the cytosol. NAD synthase (nh3) (EC 6.3.1.5, 6.3.5.1), encoded by uncultured_Clostridium_sp_ERR1022467.RAST.CDS.7401 or uncultured_Clostridium_sp_ERR1022467.RAST.CDS.2492.
- 5,6-Dimethylbenzimidazole + Nicotinate D-ribonucleotide -> N1-(5-Phospho-alpha-D-ribosyl)-5,6-dimethylbenzimidazole + H+ + Nicotinate in the cytosol. Nicotinate-nucleotide dimethylbenzimidazole phosphoribosyltransferase (EC 2.4.2.21), encoded by uncultured_Clostridium_sp_ERR1022467.RAST.CDS.5934 or uncultured_Clostridium_sp_ERR1022467.RAST.CDS.3947.
- ATP + H2O + Nicotinate + 5-Phospho-alpha-D-ribose 1-diphosphate -> ADP + Nicotinate D-ribonucleotide + phosphate + Diphosphate in the cytosol. nicotinic acid mononucleotide pyrophosphorylase (EC 6.3.4.21), encoded by uncultured_Clostridium_sp_ERR1022467.RAST.CDS.5790 or uncultured_Clostridium_sp_ERR1022467.RAST.CDS.3426.
- H2O + Nicotinate D-ribonucleotide -> Nicotinate D-ribonucleoside + phosphate in the cytosol. Nicotinate D-Ribonucleotide Phosphohydrolase (EC 3.1.3.-, 3.1.3.5), encoded by (uncultured_Clostridium_sp_ERR1022467.RAST.CDS.6996 or uncultured_Clostridium_sp_ERR1022467.RAST.CDS.1626 or uncultured_Clostridium_sp_ERR1022467.RAST.CDS.5594) or (uncultured_Clostridium_sp_ERR1022467.RAST.CDS.7430 or uncultured_Clostridium_sp_ERR1022467.RAST.CDS.4028).
- H+ + Nicotinate + alpha-D-Ribose 1-phosphate <-> Nicotinate D-ribonucleoside + phosphate in the cytosol. nucleotide phosphatase (EC 2.4.2.1), encoded by uncultured_Clostridium_sp_ERR1022467.RAST.CDS.1999 or uncultured_Clostridium_sp_ERR1022467.RAST.CDS.3180 or uncultured_Clostridium_sp_ERR1022467.RAST.CDS.7657 or uncultured_Clostridium_sp_ERR1022467.RAST.CDS.193 or uncultured_Clostridium_sp_ERR1022467.RAST.CDS.4776.
- H2O + NMN <-> Ammonium + Nicotinate D-ribonucleotide in the cytosol. Nicotinamide-D-Ribonucleotide Amidohydrolase (EC 3.5.1.42), encoded by uncultured_Clostridium_sp_ERR1022467.RAST.CDS.2963 or uncultured_Clostridium_sp_ERR1022467.RAST.CDS.2472.
- H+ + Nicotinate + 5-Phospho-alpha-D-ribose 1-diphosphate -> Nicotinate D-ribonucleotide + Diphosphate in the cytosol. NAPRTase (EC 2.4.2.11), encoded by uncultured_Clostridium_sp_ERR1022467.RAST.CDS.5790 or uncultured_Clostridium_sp_ERR1022467.RAST.CDS.3426.
- L-aspartate + O2 -> Hydrogen peroxide + H+ + Iminoaspartate in the cytosol. L-aspartate oxidase (EC 1.4.3.16), encoded by uncultured_Clostridium_sp_ERR1022467.RAST.CDS.8252 or uncultured_Clostridium_sp_ERR1022467.RAST.CDS.2074 or uncultured_Clostridium_sp_ERR1022467.RAST.CDS.546.
- H2O + NAD+ -> AMP + 2 H+ + NMN in the cytosol. NAD diphosphatase (EC 3.6.1.22, 3.6.1.9), encoded by uncultured_Clostridium_sp_ERR1022467.RAST.CDS.6515.
- ATP + H+ + NMN -> NAD+ + Diphosphate in the cytosol. nicotinamide-nucleotide adenylyltransferase (EC 2.7.7.1, 2.7.7.18), encoded by uncultured_Clostridium_sp_ERR1022467.RAST.CDS.4590 or uncultured_Clostridium_sp_ERR1022467.RAST.CDS.441.
- ATP + NAD+ -> ADP + H+ + NADP+ in the cytosol. NAD Kinase (EC 2.7.1.23), encoded by uncultured_Clostridium_sp_ERR1022467.RAST.CDS.3370 or uncultured_Clostridium_sp_ERR1022467.RAST.CDS.4872.
- dTTP + NAD+ -> dTDP + H+ + NADP+ in the cytosol. NAD kinase (dTTP) (EC 2.7.1.23), encoded by uncultured_Clostridium_sp_ERR1022467.RAST.CDS.4872 or uncultured_Clostridium_sp_ERR1022467.RAST.CDS.3370.
- phosphate + N-Ribosylnicotinamide <-> H+ + Nicotinamide + alpha-D-Ribose 1-phosphate in the cytosol. Purine-Nucleoside Phosphorylase (EC 2.4.2.-, 2.4.2.1), encoded by uncultured_Clostridium_sp_ERR1022467.RAST.CDS.3180 or (uncultured_Clostridium_sp_ERR1022467.RAST.CDS.1999 or uncultured_Clostridium_sp_ERR1022467.RAST.CDS.3180 or uncultured_Clostridium_sp_ERR1022467.RAST.CDS.7657 or uncultured_Clostridium_sp_ERR1022467.RAST.CDS.193 or uncultured_Clostridium_sp_ERR1022467.RAST.CDS.4776).
- H2O + Nicotinamide -> Nicotinate + Ammonium in the cytosol. nicotinamidase (EC 3.5.1.19), encoded by uncultured_Clostridium_sp_ERR1022467.RAST.CDS.4706 or uncultured_Clostridium_sp_ERR1022467.RAST.CDS.1485 or uncultured_Clostridium_sp_ERR1022467.RAST.CDS.2314.

Genes: uncultured_Clostridium_sp_ERR1022467.RAST.CDS.8252, uncultured_Clostridium_sp_ERR1022467.RAST.CDS.2074, uncultured_Clostridium_sp_ERR1022467.RAST.CDS.546, uncultured_Clostridium_sp_ERR1022467.RAST.CDS.6515, uncultured_Clostridium_sp_ERR1022467.RAST.CDS.3370, uncultured_Clostridium_sp_ERR1022467.RAST.CDS.4872, uncultured_Clostridium_sp_ERR1022467.RAST.CDS.7401, uncultured_Clostridium_sp_ERR1022467.RAST.CDS.2492, uncultured_Clostridium_sp_ERR1022467.RAST.CDS.5790, uncultured_Clostridium_sp_ERR1022467.RAST.CDS.3426, uncultured_Clostridium_sp_ERR1022467.RAST.CDS.4590, uncultured_Clostridium_sp_ERR1022467.RAST.CDS.441, uncultured_Clostridium_sp_ERR1022467.RAST.CDS.4706, uncultured_Clostridium_sp_ERR1022467.RAST.CDS.1485, uncultured_Clostridium_sp_ERR1022467.RAST.CDS.2314, uncultured_Clostridium_sp_ERR1022467.RAST.CDS.5934, uncultured_Clostridium_sp_ERR1022467.RAST.CDS.3947, uncultured_Clostridium_sp_ERR1022467.RAST.CDS.2075, uncultured_Clostridium_sp_ERR1022467.RAST.CDS.8253, uncultured_Clostridium_sp_ERR1022467.RAST.CDS.1999, uncultured_Clostridium_sp_ERR1022467.RAST.CDS.3180, uncultured_Clostridium_sp_ERR1022467.RAST.CDS.7657, uncultured_Clostridium_sp_ERR1022467.RAST.CDS.193, uncultured_Clostridium_sp_ERR1022467.RAST.CDS.4776, uncultured_Clostridium_sp_ERR1022467.RAST.CDS.6996, uncultured_Clostridium_sp_ERR1022467.RAST.CDS.1626, uncultured_Clostridium_sp_ERR1022467.RAST.CDS.5594, uncultured_Clostridium_sp_ERR1022467.RAST.CDS.7430, uncultured_Clostridium_sp_ERR1022467.RAST.CDS.4028, uncultured_Clostridium_sp_ERR1022467.RAST.CDS.8251, uncultured_Clostridium_sp_ERR1022467.RAST.CDS.2073, uncultured_Clostridium_sp_ERR1022467.RAST.CDS.2963, uncultured_Clostridium_sp_ERR1022467.RAST.CDS.2472

Subsystem: NAD metabolism